HL.SW.v1.0.G010282 targets
Humulus lupulus, PlantRegMap

Method: promoter scan with the factor's binding motif, no further support

Genes with the motif in their promoter (482):
HL.SW.v1.0.G000191 HL.SW.v1.0.G000297 HL.SW.v1.0.G000320 HL.SW.v1.0.G000369 HL.SW.v1.0.G000370 HL.SW.v1.0.G000433 HL.SW.v1.0.G000510 HL.SW.v1.0.G000749 HL.SW.v1.0.G000864 HL.SW.v1.0.G000887 HL.SW.v1.0.G000933 HL.SW.v1.0.G001042 HL.SW.v1.0.G001043 HL.SW.v1.0.G001105 HL.SW.v1.0.G001205 HL.SW.v1.0.G001219 HL.SW.v1.0.G001237 HL.SW.v1.0.G001289 HL.SW.v1.0.G001347 HL.SW.v1.0.G001495 HL.SW.v1.0.G001530 HL.SW.v1.0.G001631 HL.SW.v1.0.G001643 HL.SW.v1.0.G001737 HL.SW.v1.0.G001740
HL.SW.v1.0.G001847 HL.SW.v1.0.G001913 HL.SW.v1.0.G002197 HL.SW.v1.0.G002298 HL.SW.v1.0.G002403 HL.SW.v1.0.G002437 HL.SW.v1.0.G002484 HL.SW.v1.0.G002763 HL.SW.v1.0.G002992 HL.SW.v1.0.G003004 HL.SW.v1.0.G003073 HL.SW.v1.0.G003141 HL.SW.v1.0.G003147 HL.SW.v1.0.G003171 HL.SW.v1.0.G003229 HL.SW.v1.0.G003379 HL.SW.v1.0.G003402 HL.SW.v1.0.G003521 HL.SW.v1.0.G003533 HL.SW.v1.0.G003555 HL.SW.v1.0.G003741 HL.SW.v1.0.G003754 HL.SW.v1.0.G003941 HL.SW.v1.0.G003981 HL.SW.v1.0.G004054
HL.SW.v1.0.G004056 HL.SW.v1.0.G004281 HL.SW.v1.0.G004498 HL.SW.v1.0.G004558 HL.SW.v1.0.G004757 HL.SW.v1.0.G004790 HL.SW.v1.0.G004842 HL.SW.v1.0.G004890 HL.SW.v1.0.G004914 HL.SW.v1.0.G004941 HL.SW.v1.0.G005107 HL.SW.v1.0.G005153 HL.SW.v1.0.G005156 HL.SW.v1.0.G005167 HL.SW.v1.0.G005355 HL.SW.v1.0.G005445 HL.SW.v1.0.G005461 HL.SW.v1.0.G006008 HL.SW.v1.0.G006342 HL.SW.v1.0.G006390 HL.SW.v1.0.G006415 HL.SW.v1.0.G006419 HL.SW.v1.0.G006592 HL.SW.v1.0.G006625 HL.SW.v1.0.G006706
HL.SW.v1.0.G006732 HL.SW.v1.0.G006744 HL.SW.v1.0.G006747 HL.SW.v1.0.G006925 HL.SW.v1.0.G006926 HL.SW.v1.0.G007011 HL.SW.v1.0.G007447 HL.SW.v1.0.G007632 HL.SW.v1.0.G007703 HL.SW.v1.0.G007957 HL.SW.v1.0.G007973 HL.SW.v1.0.G008019 HL.SW.v1.0.G008044 HL.SW.v1.0.G008146 HL.SW.v1.0.G008282 HL.SW.v1.0.G008329 HL.SW.v1.0.G008460 HL.SW.v1.0.G008509 HL.SW.v1.0.G008834 HL.SW.v1.0.G008908 HL.SW.v1.0.G008923 HL.SW.v1.0.G009738 HL.SW.v1.0.G009776 HL.SW.v1.0.G009856 HL.SW.v1.0.G010006
HL.SW.v1.0.G010015 HL.SW.v1.0.G010074 HL.SW.v1.0.G010091 HL.SW.v1.0.G010094 HL.SW.v1.0.G010178 HL.SW.v1.0.G010179 HL.SW.v1.0.G010254 HL.SW.v1.0.G010458 HL.SW.v1.0.G010614 HL.SW.v1.0.G010727 HL.SW.v1.0.G010729 HL.SW.v1.0.G010739 HL.SW.v1.0.G010740 HL.SW.v1.0.G010804 HL.SW.v1.0.G010828 HL.SW.v1.0.G010967 HL.SW.v1.0.G010996 HL.SW.v1.0.G011094 HL.SW.v1.0.G011152 HL.SW.v1.0.G011180 HL.SW.v1.0.G011442 HL.SW.v1.0.G011469 HL.SW.v1.0.G011526 HL.SW.v1.0.G011857 HL.SW.v1.0.G012255
HL.SW.v1.0.G012320 HL.SW.v1.0.G012332 HL.SW.v1.0.G012502 HL.SW.v1.0.G012948 HL.SW.v1.0.G012979 HL.SW.v1.0.G013049 HL.SW.v1.0.G013051 HL.SW.v1.0.G013060 HL.SW.v1.0.G013074 HL.SW.v1.0.G013121 HL.SW.v1.0.G013137 HL.SW.v1.0.G013157 HL.SW.v1.0.G013388 HL.SW.v1.0.G013604 HL.SW.v1.0.G013630 HL.SW.v1.0.G013818 HL.SW.v1.0.G014009 HL.SW.v1.0.G014295 HL.SW.v1.0.G014333 HL.SW.v1.0.G014344 HL.SW.v1.0.G014422 HL.SW.v1.0.G014599 HL.SW.v1.0.G014619 HL.SW.v1.0.G014626 HL.SW.v1.0.G014806
HL.SW.v1.0.G014949 HL.SW.v1.0.G015149 HL.SW.v1.0.G015304 HL.SW.v1.0.G015460 HL.SW.v1.0.G015543 HL.SW.v1.0.G015590 HL.SW.v1.0.G016079 HL.SW.v1.0.G016266 HL.SW.v1.0.G016350 HL.SW.v1.0.G016540 HL.SW.v1.0.G016784 HL.SW.v1.0.G017293 HL.SW.v1.0.G017337 HL.SW.v1.0.G017379 HL.SW.v1.0.G017452 HL.SW.v1.0.G017470 HL.SW.v1.0.G017500 HL.SW.v1.0.G017506 HL.SW.v1.0.G017510 HL.SW.v1.0.G017611 HL.SW.v1.0.G017632 HL.SW.v1.0.G018134 HL.SW.v1.0.G018207 HL.SW.v1.0.G018329 HL.SW.v1.0.G018370
HL.SW.v1.0.G018490 HL.SW.v1.0.G018756 HL.SW.v1.0.G018757 HL.SW.v1.0.G018789 HL.SW.v1.0.G018828 HL.SW.v1.0.G018908 HL.SW.v1.0.G018932 HL.SW.v1.0.G019285 HL.SW.v1.0.G019321 HL.SW.v1.0.G019449 HL.SW.v1.0.G019508 HL.SW.v1.0.G019571 HL.SW.v1.0.G019613 HL.SW.v1.0.G019618 HL.SW.v1.0.G019623 HL.SW.v1.0.G019811 HL.SW.v1.0.G019812 HL.SW.v1.0.G020043 HL.SW.v1.0.G020157 HL.SW.v1.0.G020306 HL.SW.v1.0.G020491 HL.SW.v1.0.G020706 HL.SW.v1.0.G020915 HL.SW.v1.0.G020947 HL.SW.v1.0.G020957
HL.SW.v1.0.G020983 HL.SW.v1.0.G021259 HL.SW.v1.0.G021288 HL.SW.v1.0.G021325 HL.SW.v1.0.G021408 HL.SW.v1.0.G021417 HL.SW.v1.0.G021561 HL.SW.v1.0.G021634 HL.SW.v1.0.G021757 HL.SW.v1.0.G021838 HL.SW.v1.0.G022023 HL.SW.v1.0.G022070 HL.SW.v1.0.G022183 HL.SW.v1.0.G022200 HL.SW.v1.0.G022285 HL.SW.v1.0.G022308 HL.SW.v1.0.G022366 HL.SW.v1.0.G022388 HL.SW.v1.0.G022448 HL.SW.v1.0.G022449 HL.SW.v1.0.G022473 HL.SW.v1.0.G022503 HL.SW.v1.0.G022584 HL.SW.v1.0.G022715 HL.SW.v1.0.G022718
HL.SW.v1.0.G022719 HL.SW.v1.0.G022721 HL.SW.v1.0.G022971 HL.SW.v1.0.G023039 HL.SW.v1.0.G023197 HL.SW.v1.0.G023440 HL.SW.v1.0.G023478 HL.SW.v1.0.G023860 HL.SW.v1.0.G024016 HL.SW.v1.0.G024036 HL.SW.v1.0.G024312 HL.SW.v1.0.G024507 HL.SW.v1.0.G024574 HL.SW.v1.0.G024670 HL.SW.v1.0.G024681 HL.SW.v1.0.G024739 HL.SW.v1.0.G024804 HL.SW.v1.0.G024842 HL.SW.v1.0.G025007 HL.SW.v1.0.G025013 HL.SW.v1.0.G025179 HL.SW.v1.0.G025219 HL.SW.v1.0.G025271 HL.SW.v1.0.G025322 HL.SW.v1.0.G025352
HL.SW.v1.0.G025555 HL.SW.v1.0.G025633 HL.SW.v1.0.G025699 HL.SW.v1.0.G025701 HL.SW.v1.0.G025711 HL.SW.v1.0.G025767 HL.SW.v1.0.G025806 HL.SW.v1.0.G025832 HL.SW.v1.0.G025834 HL.SW.v1.0.G025879 HL.SW.v1.0.G026130 HL.SW.v1.0.G026310 HL.SW.v1.0.G026321 HL.SW.v1.0.G026360 HL.SW.v1.0.G026370 HL.SW.v1.0.G026427 HL.SW.v1.0.G026582 HL.SW.v1.0.G026588 HL.SW.v1.0.G026881 HL.SW.v1.0.G026910 HL.SW.v1.0.G026937 HL.SW.v1.0.G027028 HL.SW.v1.0.G027140 HL.SW.v1.0.G027157 HL.SW.v1.0.G027192
HL.SW.v1.0.G027483 HL.SW.v1.0.G027643 HL.SW.v1.0.G027741 HL.SW.v1.0.G027880 HL.SW.v1.0.G027884 HL.SW.v1.0.G028325 HL.SW.v1.0.G028360 HL.SW.v1.0.G028384 HL.SW.v1.0.G028496 HL.SW.v1.0.G028545 HL.SW.v1.0.G028583 HL.SW.v1.0.G028724 HL.SW.v1.0.G029019 HL.SW.v1.0.G029155 HL.SW.v1.0.G029156 HL.SW.v1.0.G029314 HL.SW.v1.0.G029355 HL.SW.v1.0.G029563 HL.SW.v1.0.G029588 HL.SW.v1.0.G029620 HL.SW.v1.0.G029622 HL.SW.v1.0.G029960 HL.SW.v1.0.G030085 HL.SW.v1.0.G030314 HL.SW.v1.0.G030379
HL.SW.v1.0.G030381 HL.SW.v1.0.G030382 HL.SW.v1.0.G030421 HL.SW.v1.0.G030470 HL.SW.v1.0.G030635 HL.SW.v1.0.G030857 HL.SW.v1.0.G030973 HL.SW.v1.0.G031035 HL.SW.v1.0.G031419 HL.SW.v1.0.G031444 HL.SW.v1.0.G031523 HL.SW.v1.0.G031592 HL.SW.v1.0.G031779 HL.SW.v1.0.G031973 HL.SW.v1.0.G032163 HL.SW.v1.0.G032429 HL.SW.v1.0.G032474 HL.SW.v1.0.G032611 HL.SW.v1.0.G032938 HL.SW.v1.0.G032956 HL.SW.v1.0.G032984 HL.SW.v1.0.G033003 HL.SW.v1.0.G033076 HL.SW.v1.0.G033115 HL.SW.v1.0.G033154
HL.SW.v1.0.G033243 HL.SW.v1.0.G033279 HL.SW.v1.0.G033312 HL.SW.v1.0.G033386 HL.SW.v1.0.G033509 HL.SW.v1.0.G033635 HL.SW.v1.0.G033645 HL.SW.v1.0.G033659 HL.SW.v1.0.G033823 HL.SW.v1.0.G033901 HL.SW.v1.0.G033953 HL.SW.v1.0.G034023 HL.SW.v1.0.G034159 HL.SW.v1.0.G034200 HL.SW.v1.0.G034245 HL.SW.v1.0.G034285 HL.SW.v1.0.G034352 HL.SW.v1.0.G034432 HL.SW.v1.0.G034536 HL.SW.v1.0.G034544 HL.SW.v1.0.G034631 HL.SW.v1.0.G035096 HL.SW.v1.0.G035456 HL.SW.v1.0.G035499 HL.SW.v1.0.G035750
HL.SW.v1.0.G036139 HL.SW.v1.0.G036222 HL.SW.v1.0.G036223 HL.SW.v1.0.G036432 HL.SW.v1.0.G036461 HL.SW.v1.0.G036491 HL.SW.v1.0.G036524 HL.SW.v1.0.G036531 HL.SW.v1.0.G036559 HL.SW.v1.0.G036564 HL.SW.v1.0.G036698 HL.SW.v1.0.G036730 HL.SW.v1.0.G036740 HL.SW.v1.0.G036742 HL.SW.v1.0.G036832 HL.SW.v1.0.G036847 HL.SW.v1.0.G036855 HL.SW.v1.0.G036863 HL.SW.v1.0.G037085 HL.SW.v1.0.G037165 HL.SW.v1.0.G037274 HL.SW.v1.0.G037482 HL.SW.v1.0.G037657 HL.SW.v1.0.G037786 HL.SW.v1.0.G037920
HL.SW.v1.0.G037944 HL.SW.v1.0.G038018 HL.SW.v1.0.G038087 HL.SW.v1.0.G038212 HL.SW.v1.0.G038231 HL.SW.v1.0.G038286 HL.SW.v1.0.G038418 HL.SW.v1.0.G038508 HL.SW.v1.0.G038526 HL.SW.v1.0.G038549 HL.SW.v1.0.G038671 HL.SW.v1.0.G038786 HL.SW.v1.0.G038915 HL.SW.v1.0.G039023 HL.SW.v1.0.G039178 HL.SW.v1.0.G039215 HL.SW.v1.0.G039242 HL.SW.v1.0.G039268 HL.SW.v1.0.G039580 HL.SW.v1.0.G039630 HL.SW.v1.0.G039662 HL.SW.v1.0.G039682 HL.SW.v1.0.G039723 HL.SW.v1.0.G039841 HL.SW.v1.0.G039909
HL.SW.v1.0.G039942 HL.SW.v1.0.G039973 HL.SW.v1.0.G039986 HL.SW.v1.0.G039988 HL.SW.v1.0.G040064 HL.SW.v1.0.G040140 HL.SW.v1.0.G040382 HL.SW.v1.0.G040488 HL.SW.v1.0.G040673 HL.SW.v1.0.G040681 HL.SW.v1.0.G040742 HL.SW.v1.0.G040870 HL.SW.v1.0.G040953 HL.SW.v1.0.G041048 HL.SW.v1.0.G041050 HL.SW.v1.0.G041165 HL.SW.v1.0.G041211 HL.SW.v1.0.G041231 HL.SW.v1.0.G041237 HL.SW.v1.0.G041413 HL.SW.v1.0.G041550 HL.SW.v1.0.G041559 HL.SW.v1.0.G041881 HL.SW.v1.0.G041988 HL.SW.v1.0.G042098
HL.SW.v1.0.G042133 HL.SW.v1.0.G042224 HL.SW.v1.0.G042401 HL.SW.v1.0.G042431 HL.SW.v1.0.G042637 HL.SW.v1.0.G042649 HL.SW.v1.0.G042659 HL.SW.v1.0.G042708 HL.SW.v1.0.G042792 HL.SW.v1.0.G042838 HL.SW.v1.0.G042991 HL.SW.v1.0.G043277 HL.SW.v1.0.G043448 HL.SW.v1.0.G043449 HL.SW.v1.0.G043470 HL.SW.v1.0.G043537 HL.SW.v1.0.G043582 HL.SW.v1.0.G043641 HL.SW.v1.0.G043857 HL.SW.v1.0.G043879 HL.SW.v1.0.G043892 HL.SW.v1.0.G044010 HL.SW.v1.0.G044044 HL.SW.v1.0.G044115 HL.SW.v1.0.G044144
HL.SW.v1.0.G044162 HL.SW.v1.0.G044229 HL.SW.v1.0.G044260 HL.SW.v1.0.G044384 HL.SW.v1.0.G044693 HL.SW.v1.0.G044901 HL.SW.v1.0.G044909 HL.SW.v1.0.G045023 HL.SW.v1.0.G045112 HL.SW.v1.0.G045376 HL.SW.v1.0.G045434 HL.SW.v1.0.G045487 HL.SW.v1.0.G045575 HL.SW.v1.0.G045765 HL.SW.v1.0.G045806 HL.SW.v1.0.G045821 HL.SW.v1.0.G045875 HL.SW.v1.0.G045914 HL.SW.v1.0.G045985 HL.SW.v1.0.G046057 HL.SW.v1.0.G046094 HL.SW.v1.0.G046123 HL.SW.v1.0.G046219 HL.SW.v1.0.G046222 HL.SW.v1.0.G046337
HL.SW.v1.0.G046384 HL.SW.v1.0.G046418 HL.SW.v1.0.G046482 HL.SW.v1.0.G046520 HL.SW.v1.0.G046574 HL.SW.v1.0.G046585 HL.SW.v1.0.G046589
